# Mannheimia haemolytica 38202

Carbohydrate-active enzymes of this genome, by CAZy family (locus or protein name [GenBank protein]).
Taxonomy ID: 75985
Lineage: cellular organisms; Bacteria; Pseudomonadati; Pseudomonadota; Gammaproteobacteria; Pasteurellales; Pasteurellaceae; Mannheimia
Glycoside Hydrolases (GH) in 22 proteins; GlycosylTransferases (GT) in 35 proteins; Carbohydrate Esterases (CE) in 2 proteins; Carbohydrate-Binding Modules (CBM) in 6 proteins

GH3 (1): BG569_03935 [QEC23816.1]
GH13 (1): BG569_09245 (MalS) [QEC24785.1]
GH19 (2): BG569_09585 [QEC24847.1]; BG569_07240 [QEC24419.1]
GH23 (3): BG569_00675 [QEC23240.1]; BG569_06450 [QEC24271.1]; BG569_11100 [QEC25117.1]
GH24 (1): BG569_06880 [QEC24351.1]
GH29 (1): BG569_01125 [QEC23316.1]
GH32 (1): BG569_01845 [QEC23445.1]
GH33 (1): BG569_05705 [QEC24136.1]
GH58 (3): BG569_06820 [QEC24339.1]; BG569_03865 [QEC23805.1]; BG569_07080 [QEC24388.1]
GH77 (2): BG569_03120 [QEC23664.1]; BG569_09260 [QEC24788.1]
GH102 (1): BG569_05250 [QEC24055.1]
GH103 (1): BG569_06410 [QEC24264.1]
GH108 (1): BG569_03720 [QEC23778.1]
GHnc (1): BG569_11820 [QEC25245.1]
GT2 (4): BG569_08620 [QEC24670.1]; BG569_08615 [QEC24669.1]; BG569_11860 [QEC25252.1]; BG569_05215 [QEC24049.1]
GT5 (1): BG569_04955 [QEC25460.1]
GT8 (1): BG569_01410 [QEC23366.1]
GT9 (5): BG569_04240 [QEC23875.1]; BG569_09025 [QEC24744.1]; BG569_05220 [QEC24050.1]; BG569_10805 [QEC25067.1]; BG569_10800 [QEC25066.1]
GT19 (1): BG569_02275 [QEC23524.1]
GT25 (2): BG569_04050 [QEC23839.1]; BG569_08630 [QEC24672.1]
GT26 (1): BG569_11905 [QEC25253.1]
GT28 (1): BG569_10185 [QEC24950.1]
GT30 (1): BG569_08460 [QEC24638.1]
GT32 (1): BG569_01200 [QEC23331.1]
GT35 (2): BG569_09255 [QEC24787.1]; BG569_04960 [QEC24005.1]
GT38 (1): BG569_12845 [QEC25412.1]
GT41 (1): BG569_12025 [QEC25275.1]
GT51 (3): BG569_08885 [QEC24718.1]; BG569_07440 [QEC24453.1]; BG569_10090 [QEC24937.1]
GT52 (1): BG569_08635 [QEC24673.1]
GT56 (1): BG569_11915 [QEC25255.1]
GT107+GT107 (1): BG569_12830 [QEC25409.1]
GT119 (2): BG569_12595 [QEC25375.1]; BG569_10190 [QEC24951.1]
GT120 (1): BG569_11910 [QEC25254.1]
GT121 (1): BG569_01925 (fragment) [QEC23459.1]
GT129 (1): BG569_08625 [QEC24671.1]
GTnc (2): BG569_01900 (fragment) [QEC23456.1]; BG569_04235 [QEC23874.1]
CE9 (1): BG569_02185 [QEC23511.1]
CE11 (1): BG569_10155 [QEC24944.1]
CBM48+GH13 (2): BG569_04940 [QEC24002.1]; BG569_04945 [QEC24003.1]
CBM50 (4): BG569_10690 [QEC25044.1]; BG569_11070 [QEC25114.1]; BG569_08440 [QEC24634.1]; BG569_10700 [QEC25046.1]